Chitotriosidase-1 (Chit1, UniProt Q9D7Q1)

Organism: Mus musculus
EC: 3.2.1.14

Function:
Degrades chitin, chitotriose and chitobiose. May participate in the defense against nematodes and other pathogens (By similarity).

Reactions catalysed:
Chitin => Chitobiose
Chitin => N-Acetyl-D-glucosamine